Organism: Novosphingobium mathurense. Proteins placed by automatic annotation (unreviewed entries).

Sub-pathway: phenylpyruvate from prephenate
Step 1 of 1: prephenate dehydratase (EC 4.2.1.51). Genes: SAMN06295987_10618 (A0A1U6IF17)
  prephenate + H(+) = 3-phenylpyruvate + CO2 + H2O [RHEA:21648]

Pathway: L-phenylalanine biosynthesis (amino-acid biosynthesis) in Novosphingobium mathurense.
